Organism: Ephemerocybe angulata. Proteins placed by automatic annotation (unreviewed entries).

Member: adenylyl-sulfate kinase (EC 2.7.1.25); sulfate adenylyltransferase (EC 2.7.7.4). Genes: MET3 (D9611_003882, A0A8H5B5K5), MET3 (DFP72DRAFT_1166581, A0A8H6MC10)
  adenosine 5'-phosphosulfate + ATP = 3'-phosphoadenylyl sulfate + ADP + H(+) [RHEA:24152]
  sulfate + ATP + H(+) = adenosine 5'-phosphosulfate + diphosphate [RHEA:18133]

Pathway: sulfate assimilation (sulfur metabolism) in Ephemerocybe angulata.
